One subsystem of Gut microbiome atlas model msp_0252, a genome-scale metabolic model of unclassified Ruminiclostridium (metagenomic species pangenome msp_0252): 7 reactions.
The model file names no subsystems; reactions are grouped by the subsystem or pathway that their identifiers have in BiGG, VMH, KEGG or MetaCyc, so a group may be only a fragment of its pathway.

reaction | equation | compartment | EC | gene rule | PMID
sn-Glycerol-3-phosphate:NAD+ 2-oxidoreductase | NADH + H+ + Glycerone-phosphate => NAD + Glycerol-3-phosphate | cytosol | 1.1.1.8, 1.1.1.94, 1.1.1.261 | - | -
CTP:sn-glycerol-3-phosphate cytidylyltransferase | CTP + Glycerol-3-phosphate <=> PPi + CDPglycerol | cytosol | 2.7.7.39 | - | -
CDPdiacylglycerol:sn-glycerol-3-phosphate 3-phosphatidyltransferase | Glycerol-3-phosphate + CDP-diacylglycerol => CMP + Phosphatidylglycerophosphate | cytosol | 2.7.8.5 | - | -
Phosphatidylglycerophosphate phosphohydrolase | H2O + Phosphatidylglycerophosphate => Phosphate + H+ + Phosphatidylglycerol | cytosol | 3.1.3.27 | - | -
rxn06081 | CDP-diacylglycerol + Phosphatidylglycerol => CMP + Cardiolipin | cytosol | 2.7.8.- | - | -
cardiolipin synthase | 2 Phosphatidylglycerol <=> Glycerol + Cardiolipin | cytosol | 2.7.8.- | - | -
CTP:phosphatidate cytidyltransferase | CTP + 1,2-diacyl-sn-glycerol 3-phosphate <=> PPi + CDP-diacylglycerol | cytosol | 2.7.7.41 | - | -

Subsystem: Glycerophospholipid metabolism